L-leucine biosynthesis in Fusarium heterosporum

Class: Amino-acid biosynthesis. Proteins placed by automatic annotation (unreviewed entries).

Sub-pathway: L-leucine from 3-methyl-2-oxobutanoate
Step 2 of 4: 3-isopropylmalate dehydratase (EC 4.2.1.33). Genes: FHETE_2344 (A0A8H5TPE3)
  (2R,3S)-3-isopropylmalate = (2S)-2-isopropylmalate [RHEA:32287]
Step 3 of 4: 3-isopropylmalate dehydrogenase (EC 1.1.1.85). Genes: FHETE_4836 (A0A8H5TEC3)
  (2R,3S)-3-isopropylmalate + NAD(+) = 4-methyl-2-oxopentanoate + CO2 + NADH [RHEA:32271]
